Malonyl-CoA biosynthesis in Streptomyces avermitilis MA-4680 = NBRC 14893

Class: Lipid metabolism. Proteins placed by automatic annotation (unreviewed entries).

Sub-pathway: malonyl-CoA from acetyl-CoA
Step 1 of 1: acetyl-CoA carboxytransferase (EC 2.1.3.15). Genes: accD3 (SAVERM_5722, Q82BI3)
  N(6)-carboxybiotinyl-L-lysyl-[protein] + acetyl-CoA = N(6)-biotinyl-L-lysyl-[protein] + malonyl-CoA [RHEA:54728]
